N(7)-methylguanine-tRNA biosynthesis in Bhargavaea cecembensis DSE10

Class: tRNA modification. Proteins placed by automatic annotation (unreviewed entries).

Member: tRNA (guanine(46)-N(7))-methyltransferase (EC 2.1.1.33). Genes: trmB (C772_02361, M7NVK8)
  guanosine(46) in tRNA + S-adenosyl-L-methionine = N(7)-methylguanosine(46) in tRNA + S-adenosyl-L-homocysteine [RHEA:42708]
